EMBL GEMs Streptomyces coelicolor A3 2: Amino acids and related molecules
Organism: Streptomyces coelicolor A3 2
10 reactions and 7 genes.
The model file names no subsystems; reactions are grouped by the subsystem or pathway that their identifiers have in BiGG, VMH, KEGG or MetaCyc, so a group may be only a fragment of its pathway.

1. D alanyl aminopeptidase (DAAOP), EC 3.4.13.22
   D-Alanyl-D-alanine + H2O -> 2 D-Alanine  (extracellular space)
   Genes: NP_630569.1

2. Dihydroxy acid dehydratase  2 3 dihydroxy 3 methylpentanoate (DHAD3)
   (R)-2,3-Dihydroxy-3-methylpentanoate -> H2O + R 2 Oxo 3 methylpentanoate  (cytosol)
   Genes: NP_626154.1

3. Isoleucine dehydrogenase (ILEDHr), EC 1.4.1.20, 1.4.1.9
   H2O + L-Isoleucine + NAD+ <-> H+ + NADH + Ammonium + R 2 Oxo 3 methylpentanoate  (cytosol)
   Genes: NP_628270.1

4. Gamma glutamyltransferase (GGTAe2), EC 3.4.19, 3.4.19.13
   Reduced glutathione + H2O <-> Cys-Gly + L-Glutamate  (extracellular space)
   Genes: NP_630062.1

5. Imidazolonepropionase (IZPN_1), EC 3.5.2, 3.5.2.7
   H2O + 4-Imidazolone-5-propanoate -> N-Formimidoyl-L-glutamate  (cytosol)
   Genes: NP_627290.1

6. 5 deoxyribos 5 ylhomocysteinase (RHCYS), EC 4.4.1.21
   H2O + S-Ribosyl-L-homocysteine -> L-Homocysteine + D-Ribose  (cytosol)

7. O succinylhomoserine lyase  methanethiol (SHSL3), EC 4.2.99.9
   O-Succinyl-L-homoserine + Methanethiol -> H+ + L-Methionine + Succinate  (cytosol)

8. Tryptophanase  L cysteine (TRPAS1), EC 4.4.1.1, 4.4.1.28, 4.4.1.8
   L-Cysteine + H2O -> H+ + Hydrogen sulfide + Ammonium + Pyruvate  (cytosol)
   Genes: NP_628105.1

9. Ornithine transaminase (ORNTA_1), EC 2.6.1.13
   2-Oxoglutarate + L Ornithine -> L-Glutamate + L-Glutamate 5-semialdehyde  (cytosol)
   Genes: NP_625512.1

10. Ornithine transacetylase (ORNTAC_1), EC 2.3.1.35
   N2-Acetyl-L-ornithine + L-Glutamate <-> N-Acetyl-L-glutamate + L Ornithine  (cytosol)

Genes: NP_630569.1, NP_626154.1, NP_630062.1, NP_628270.1, NP_627290.1, NP_625512.1, NP_628105.1